# Vitamin B6 metabolism - Paenibacillus peoriae
KEGG pathway ppeo00750
Organism: Paenibacillus peoriae (Prokaryotes > Bacteria > Bacilli > Paenibacillus)
Derived from the reference map by orthology, which does not show that the pathway is active here.
Class: Metabolism > Metabolism of cofactors and vitamins

## Reactions
- 2-Oxo-3-hydroxy-4-phosphobutanoate <=> O-Phospho-4-hydroxy-L-threonine. O-Phospho-4-hydroxy-L-threonine + 2-Oxoglutarate <=> 2-Oxo-3-hydroxy-4-phosphobutanoate + L-Glutamate (R05085, EC 2.6.1.52). Catalysed by phosphoserine aminotransferase: ABE82_07785.
- D-Ribose 5-phosphate + D-Glyceraldehyde 3-phosphate + L-Glutamine => Pyridoxal phosphate. D-Ribose 5-phosphate + D-Glyceraldehyde 3-phosphate + L-Glutamine <=> Pyridoxal phosphate + L-Glutamate + 3 H2O + Orthophosphate (R10089, EC 4.3.3.6). Catalysed by pyridoxal 5'-phosphate synthase pdxS subunit: ABE82_00455; pyridoxal 5'-phosphate synthase pdxT subunit: ABE82_00460.
- O-Phospho-4-hydroxy-L-threonine => 4-Hydroxy-L-threonine. O-Phospho-4-hydroxy-L-threonine + H2O <=> 4-Hydroxy-L-threonine + Orthophosphate (R05086, EC 4.2.3.1). Catalysed by threonine synthase: ABE82_18265.
- Pyridoxal => Pyridoxal phosphate. ATP + Pyridoxal <=> ADP + Pyridoxal phosphate (R00174, EC 2.7.1.35). Catalysed by pyridoxine kinase: ABE82_21665.
- Pyridoxine => Pyridoxine phosphate. ATP + Pyridoxine <=> ADP + Pyridoxine phosphate (R01909, EC 2.7.1.35). Catalysed by pyridoxine kinase: ABE82_21665.
- Pyridoxamine => Pyridoxamine phosphate. ATP + Pyridoxamine <=> ADP + Pyridoxamine phosphate (R02493, EC 2.7.1.35). Catalysed by pyridoxine kinase: ABE82_21665.

## Modules complete in this genome
- Pyridoxal phosphate biosynthesis, R5P + glyceraldehyde-3P + glutamine => pyridoxal-P (M00916)
